A KEGG organism pathway
Organism: Microbacterium resistens (Prokaryotes > Bacteria > Actinomycetota > Microbacterium)
Derived from the reference map by orthology, which does not show that the pathway is active here.

Reactions
* di-trans,poly-cis-Undecaprenyl diphosphate => di-trans,poly-cis-Undecaprenyl phosphate. di-trans,poly-cis-Undecaprenyl diphosphate + H2O <=> di-trans,poly-cis-Undecaprenyl phosphate + Orthophosphate (R05627, EC 3.6.1.27). Catalysed by undecaprenyl-diphosphatase: K8F61_04045.
* UDP-N-acetyl-D-glucosamine + di-trans,poly-cis-Undecaprenyl phosphate => N-Acetyl-alpha-D-glucosaminyl-diphospho-ditrans,octacis-undecaprenol. UDP-N-acetyl-D-glucosamine + di-trans,poly-cis-Undecaprenyl phosphate <=> N-Acetyl-alpha-D-glucosaminyl-diphospho-ditrans,octacis-undecaprenol + UMP (R12859, EC 2.7.8.33). Catalysed by UDP-GlcNAc:undecaprenyl-phosphate/decaprenyl-phosphate GlcNAc-1-phosphate transferase: K8F61_07350.
* CDP-glycerol + 4-O-[(2R)-1-Glycerophospho]-N-acetyl-beta-D-mannosaminyl-(1->4)-N-acetyl-alpha-D-glucosaminyl-diphospho-ditrans,octacis-undecaprenol => PolyGroP-WTA. n CDP-glycerol + 4-O-[(2R)-1-Glycerophospho]-N-acetyl-beta-D-mannosaminyl-(1->4)-N-acetyl-alpha-D-glucosaminyl-diphospho-ditrans,octacis-undecaprenol <=> n CMP + PolyGroP-WTA (R12861, EC 2.7.8.12). Catalysed by CDP-glycerol glycerophosphotransferase: K8F61_01535.

This pathway is Teichoic acid biosynthesis - Microbacterium resistens.
KEGG pathway mrn00552
Class: Metabolism > Glycan biosynthesis and metabolism

Teichoic acids (TAs) are a class of cell surface glycopolymers found in the cell wall of Gram-positive bacteria. They are anionic polymers consisting of glycerol phosphate (GroP) or ribitol phosphate (RboP) repeat units linked by phosphodiester bonds. There are two types of teichoic acids: wall teichoic acid (WTA), which is attached to peptidoglycan by a disaccharide linkage unit, and lipoteichoic acid (LTA), which is attached to the plasma membrane by the Glc-DAG anchor. The repat units of both WTA and LTA may further be modified by glycosyl residues and/or D-alanine esters, generating structural variations.
